L-homocysteine biosynthesis in Flavobacterium xanthum

Class: Amino-acid biosynthesis. Proteins placed by automatic annotation (unreviewed entries).

Sub-pathway: L-homocysteine from S-adenosyl-L-homocysteine
Step 1 of 1: adenosylhomocysteinase (EC 3.13.2.1). Genes: ahcY (SAMN05443669_100846, A0A1M7B1K6)
  S-adenosyl-L-homocysteine + H2O = L-homocysteine + adenosine [RHEA:21708]
